Inositol phosphate metabolism - Pongo abelii (Sumatran orangutan)
KEGG pathway pon00562
Organism: Pongo abelii (Sumatran orangutan) (Eukaryotes > Animals > Mammals > Primates)
Genes are placed on KEGG's reference pathway by orthology. The organism may not use every step.
Class: Metabolism > Carbohydrate metabolism

[Inositol phosphate metabolism, PI=> PIP2 => Ins(1,4,5)P3 => Ins(1,3,4,5)P4 (module M00130, complete in this genome)]
(1) 1-Phosphatidyl-D-myo-inositol => 1-Phosphatidyl-1D-myo-inositol 4-phosphate. ATP + 1-Phosphatidyl-D-myo-inositol <=> ADP + 1-Phosphatidyl-1D-myo-inositol 4-phosphate (R03361, EC 2.7.1.67). Catalysed by phosphatidylinositol 4-kinase A: PI4KA (100447096); phosphatidylinositol 4-kinase type 2: PI4K2A (100439624), PI4K2B (100441773), 100441407; phosphatidylinositol 4-kinase B: PI4KB (100456185).
(2) 1-Phosphatidyl-1D-myo-inositol 4-phosphate => 1-Phosphatidyl-D-myo-inositol 4,5-bisphosphate. ATP + 1-Phosphatidyl-1D-myo-inositol 4-phosphate <=> ADP + 1-Phosphatidyl-D-myo-inositol 4,5-bisphosphate (R03469, EC 2.7.1.68). Catalysed by 1-phosphatidylinositol-4-phosphate 5-kinase: PIP5K1A (100456775), PIP5K1B (100432274), PIP5K1C (100435603), 100443776, 100444466; phosphatidylinositol-4-phosphate 5-kinase-like protein 1: PIP5KL1 (100439984).
(3) 1-Phosphatidyl-D-myo-inositol 4,5-bisphosphate => D-myo-Inositol 1,4,5-trisphosphate. 1-Phosphatidyl-D-myo-inositol 4,5-bisphosphate + H2O <=> D-myo-Inositol 1,4,5-trisphosphate + 1,2-Diacyl-sn-glycerol (R03435, EC 3.1.4.11). Catalysed by phosphatidylinositol phospholipase C, gamma-1: PLCG1 (100450941); phosphatidylinositol phospholipase C, delta: PLCD1 (100462440), PLCD3 (100443819), PLCD4 (100171640); phosphatidylinositol phospholipase C, beta: PLCB2 (100458716), PLCB3 (100460060), PLCB1 (100434502), PLCB4 (100461961); phosphatidylinositol phospholipase C, gamma-2: PLCG2 (100457650); phosphatidylinositol phospholipase C, epsilon: PLCE1 (100444145); phosphatidylinositol phospholipase C, zeta: PLCZ1 (100442086); phosphatidylinositol phospholipase C, eta: PLCH1 (100459118), PLCH2 (100439054).
(4) D-myo-Inositol 1,4,5-trisphosphate => 1D-myo-Inositol 1,3,4,5-tetrakisphosphate. ATP + D-myo-Inositol 1,4,5-trisphosphate <=> ADP + 1D-myo-Inositol 1,3,4,5-tetrakisphosphate (R03433, EC 2.7.1.127). Catalysed by 1D-myo-inositol-triphosphate 3-kinase: ITPKB (100460190), ITPKC (100448277), ITPKA (100453141).

[Inositol phosphate metabolism, Ins(1,3,4,5)P4 => Ins(1,3,4)P3 => myo-inositol (module M00131, complete in this genome)]
(1) 1D-myo-Inositol 1,3,4,5-tetrakisphosphate => 1D-myo-Inositol 1,3,4-trisphosphate. 1D-myo-Inositol 1,3,4,5-tetrakisphosphate + H2O <=> 1D-myo-Inositol 1,3,4-trisphosphate + Orthophosphate (R03430, EC 3.1.3.56). Catalysed by inositol polyphosphate 5-phosphatase INPP5A: INPP5A (100440857); inositol polyphosphate 5-phosphatase INPP5J/K: INPP5J (100457320).
(2) 1D-myo-Inositol 1,3,4-trisphosphate => D-myo-Inositol 3,4-bisphosphate. 1D-myo-Inositol 1,3,4-trisphosphate + H2O <=> D-myo-Inositol 3,4-bisphosphate + Orthophosphate (R03427, EC 3.1.3.57). Catalysed by inositol polyphosphate 1-phosphatase: INPP1 (100461697).
(3) D-myo-Inositol 3,4-bisphosphate => 1D-myo-Inositol 3-phosphate. D-myo-Inositol 3,4-bisphosphate + H2O <=> 1D-myo-Inositol 3-phosphate + Orthophosphate (R04372, EC 3.1.3.66). Catalysed by inositol polyphosphate-4-phosphatase: INPP4B (100174369), INPP4A (100454992).
(4) 1D-myo-Inositol 3-phosphate => myo-Inositol. 1D-myo-Inositol 3-phosphate + H2O <=> myo-Inositol + Orthophosphate (R01187, EC 3.1.3.25). Catalysed by myo-inositol-1(or 4)-monophosphatase: IMPA1 (100174641), 100455294, IMPA2 (100452805).

[Inositol phosphate metabolism, Ins(1,3,4)P3 => phytate (module M00132, complete in this genome)]
(1) 1D-myo-Inositol 1,3,4-trisphosphate => 1D-myo-Inositol 1,3,4,6-tetrakisphosphate. ATP + 1D-myo-Inositol 1,3,4-trisphosphate <=> ADP + 1D-myo-Inositol 1,3,4,6-tetrakisphosphate (R03429, EC 2.7.1.159). Catalysed by inositol-1,3,4-trisphosphate 5/6-kinase / inositol-tetrakisphosphate 1-kinase: ITPK1 (100448118).
(2) 1D-myo-Inositol 1,3,4,6-tetrakisphosphate => 1D-myo-Inositol 1,3,4,5,6-pentakisphosphate. ATP + 1D-myo-Inositol 1,3,4,6-tetrakisphosphate <=> ADP + 1D-myo-Inositol 1,3,4,5,6-pentakisphosphate (R03478, EC 2.7.1.140). Catalysed by inositol-polyphosphate multikinase: IPMK (100462505).
(3) 1D-myo-Inositol 1,3,4,5,6-pentakisphosphate => Phytic acid. Phytic acid + ADP <=> 1D-myo-Inositol 1,3,4,5,6-pentakisphosphate + ATP (R05202, EC 2.7.1.158). Catalysed by inositol-pentakisphosphate 2-kinase: IPPK (100445346).

[Further reactions]
- 1-Phosphatidyl-D-myo-inositol => Inositol 1-phosphate. 1-Phosphatidyl-D-myo-inositol + H2O <=> Inositol 1-phosphate + 1,2-Diacyl-sn-glycerol (R03332, EC 3.1.4.11). Catalysed by phosphatidylinositol phospholipase C, gamma-1: PLCG1; phosphatidylinositol phospholipase C, delta: PLCD1, PLCD3, PLCD4; phosphatidylinositol phospholipase C, beta: PLCB2, PLCB3, PLCB1, PLCB4; phosphatidylinositol phospholipase C, gamma-2: PLCG2; phosphatidylinositol phospholipase C, epsilon: PLCE1; phosphatidylinositol phospholipase C, zeta: PLCZ1; phosphatidylinositol phospholipase C, eta: PLCH1, PLCH2.
- Inositol 1-phosphate => myo-Inositol. Inositol 1-phosphate + H2O <=> myo-Inositol + Orthophosphate (R01185, EC 3.1.3.25). Catalysed by myo-inositol-1(or 4)-monophosphatase: IMPA1, 100455294, IMPA2.
- 3-Oxopropanoate => Acetyl-CoA. 3-Oxopropanoate + CoA + NAD+ <=> Acetyl-CoA + CO2 + NADH + H+ (R00705, EC 1.2.1.18, 1.2.1.27). Catalysed by malonate-semialdehyde dehydrogenase (acetylating) / methylmalonate-semialdehyde dehydrogenase: ALDH6A1 (100171652).
- 3-Oxopropanoate => Acetyl-CoA. 3-Oxopropanoate + CoA + NADP+ <=> Acetyl-CoA + CO2 + NADPH + H+ (R00706, EC 1.2.1.18). Catalysed by malonate-semialdehyde dehydrogenase (acetylating) / methylmalonate-semialdehyde dehydrogenase: ALDH6A1.
- Glycerone phosphate => D-Glyceraldehyde 3-phosphate. D-Glyceraldehyde 3-phosphate <=> Glycerone phosphate (R01015, EC 5.3.1.1). Catalysed by triosephosphate isomerase (TIM): TPI1 (100172948).
- myo-Inositol => D-Glucuronate. myo-Inositol + Oxygen <=> D-Glucuronate + H2O (R01184, EC 1.13.99.1). Catalysed by inositol oxygenase: MIOX (100171604).
- myo-Inositol => 1-Phosphatidyl-D-myo-inositol. CDP-diacylglycerol + myo-Inositol <=> CMP + 1-Phosphatidyl-D-myo-inositol (R01802, EC 2.7.8.11). Catalysed by CDP-diacylglycerol--inositol 3-phosphatidyltransferase: CDIPT (100443337).
- 1-Phosphatidyl-D-myo-inositol => 1-Phosphatidyl-1D-myo-inositol 3-phosphate. ATP + 1-Phosphatidyl-D-myo-inositol <=> ADP + 1-Phosphatidyl-1D-myo-inositol 3-phosphate (R03362, EC 2.7.1.137, 2.7.1.154). Catalysed by phosphatidylinositol 3-kinase: PIK3C3 (100445919); phosphatidylinositol-4-phosphate 3-kinase: PIK3C2G (100441714), PIK3C2B (100461668), PIK3C2A (100457125).
- 1-Phosphatidyl-1D-myo-inositol 3-phosphate => 1-Phosphatidyl-D-myo-inositol. 1-Phosphatidyl-1D-myo-inositol 3-phosphate + H2O <=> 1-Phosphatidyl-D-myo-inositol + Orthophosphate (R03363, EC 3.1.3.64, 3.1.3.67). Catalysed by myotubularin: MTM1 (100174495); phosphatidylinositol-3,4,5-trisphosphate 3-phosphatase and dual-specificity protein phosphatase PTEN: PTEN (100171828).
- Phosphatidylinositol-3,4,5-trisphosphate => 1-Phosphatidyl-D-myo-inositol 4,5-bisphosphate. Phosphatidylinositol-3,4,5-trisphosphate + H2O <=> 1-Phosphatidyl-D-myo-inositol 4,5-bisphosphate + Orthophosphate (R04513, EC 3.1.3.67). Catalysed by phosphatidylinositol-3,4,5-trisphosphate 3-phosphatase and dual-specificity protein phosphatase PTEN: PTEN.
- 1-Phosphatidyl-D-myo-inositol 4,5-bisphosphate => 1-Phosphatidyl-1D-myo-inositol 4-phosphate. 1-Phosphatidyl-D-myo-inositol 4,5-bisphosphate + H2O <=> 1-Phosphatidyl-1D-myo-inositol 4-phosphate + Orthophosphate (R04404, EC 3.1.3.36). Catalysed by inositol polyphosphate 5-phosphatase INPP5B/F: OCRL (100172875), INPP5B (100462526); inositol polyphosphate 5-phosphatase INPP5E: INPP5E (100445730); synaptojanin: SYNJ1 (100437498), SYNJ2 (100454307).
- 1-Phosphatidyl-1D-myo-inositol 4-phosphate => 1-Phosphatidyl-1D-myo-inositol 3,4-bisphosphate. ATP + 1-Phosphatidyl-1D-myo-inositol 4-phosphate <=> ADP + 1-Phosphatidyl-1D-myo-inositol 3,4-bisphosphate (R05795, EC 2.7.1.154). Catalysed by phosphatidylinositol-4-phosphate 3-kinase: PIK3C2G, PIK3C2B, PIK3C2A.
- 1-Phosphatidyl-1D-myo-inositol 3,4-bisphosphate => 1-Phosphatidyl-1D-myo-inositol 3-phosphate. 1-Phosphatidyl-1D-myo-inositol 3,4-bisphosphate + H2O <=> 1-Phosphatidyl-1D-myo-inositol 3-phosphate + Orthophosphate (R07299, EC 3.1.3.66). Catalysed by inositol polyphosphate-4-phosphatase: INPP4B, INPP4A.
- 1-Phosphatidyl-1D-myo-inositol 3-phosphate => 1-Phosphatidyl-1D-myo-inositol 3,5-bisphosphate. ATP + 1-Phosphatidyl-1D-myo-inositol 3-phosphate <=> ADP + 1-Phosphatidyl-1D-myo-inositol 3,5-bisphosphate (R05802, EC 2.7.1.150). Catalysed by 1-phosphatidylinositol-3-phosphate 5-kinase: PIKFYVE (100435223).
- 1-Phosphatidyl-1D-myo-inositol 3,5-bisphosphate => 1-Phosphatidyl-1D-myo-inositol 5-phosphate. 1-Phosphatidyl-1D-myo-inositol 3,5-bisphosphate + H2O <=> 1-Phosphatidyl-1D-myo-inositol 5-phosphate + Orthophosphate (R10928, EC 3.1.3.95). Catalysed by myotubularin: MTM1; myotubularin-related protein 1/2: MTMR2 (100174264), MTMR1 (100443993); myotubularin-related protein 3/4: MTMR3 (100173446), MTMR4 (100460579); myotubularin-related protein 6/7/8: MTMR7 (100173546), MTMR6 (100173697), MTMR8 (100451447); myotubularin-related protein 14: MTMR14 (100435473).
- 1-Phosphatidyl-1D-myo-inositol 5-phosphate => 1-Phosphatidyl-D-myo-inositol 4,5-bisphosphate. ATP + 1-Phosphatidyl-1D-myo-inositol 5-phosphate <=> ADP + 1-Phosphatidyl-D-myo-inositol 4,5-bisphosphate (R05803, EC 2.7.1.149). Catalysed by 1-phosphatidylinositol-5-phosphate 4-kinase: PIP4K2A (100461518), PIP4K2B (100459105), PIP4K2C (100174032).
- 1-Phosphatidyl-D-myo-inositol 4,5-bisphosphate => Phosphatidylinositol-3,4,5-trisphosphate. ATP + 1-Phosphatidyl-D-myo-inositol 4,5-bisphosphate <=> ADP + Phosphatidylinositol-3,4,5-trisphosphate (R04545, EC 2.7.1.153). Catalysed by phosphatidylinositol-4,5-bisphosphate 3-kinase catalytic subunit alpha/beta/delta: PIK3CB (100432846), PIK3CA (100453779), PIK3CD (103889133), PIK3CG (100453085).
- Phosphatidylinositol-3,4,5-trisphosphate => 1-Phosphatidyl-1D-myo-inositol 3,4-bisphosphate. Phosphatidylinositol-3,4,5-trisphosphate + H2O <=> 1-Phosphatidyl-1D-myo-inositol 3,4-bisphosphate + Orthophosphate (R09827, EC 3.1.3.36, 3.1.3.86). Catalysed by inositol polyphosphate 5-phosphatase INPP5B/F: OCRL, INPP5B; phosphatidylinositol-3,4,5-trisphosphate 5-phosphatase 1: INPP5D (100446045); phosphatidylinositol-3,4,5-trisphosphate 5-phosphatase 2: INPPL1 (100450015); inositol polyphosphate 5-phosphatase INPP5E: INPP5E; synaptojanin: SYNJ1, SYNJ2.
- 1-Phosphatidyl-1D-myo-inositol 3,5-bisphosphate => 1-Phosphatidyl-1D-myo-inositol 3-phosphate. 1-Phosphatidyl-1D-myo-inositol 3,5-bisphosphate + H2O <=> 1-Phosphatidyl-1D-myo-inositol 3-phosphate + Orthophosphate (R12124, EC 3.1.3.-). Catalysed by phosphatidylinositol 3,5-bisphosphate 5-phosphatase: FIG4 (100462472).
- 1-Phosphatidyl-1D-myo-inositol 4-phosphate => 1-Phosphatidyl-D-myo-inositol. 1-Phosphatidyl-1D-myo-inositol 4-phosphate + H2O <=> 1-Phosphatidyl-D-myo-inositol + Orthophosphate (R11680, EC 3.1.3.-). Catalysed by phosphatidylinositol 4-phosphatase: SACM1L (100172954); phosphatidylinositol 4-phosphatase: INPP5F (100171873).
- D-myo-Inositol 1,4,5-trisphosphate => 1D-myo-Inositol 1,4-bisphosphate. D-myo-Inositol 1,4,5-trisphosphate + H2O <=> 1D-myo-Inositol 1,4-bisphosphate + Orthophosphate (R03394, EC 3.1.3.56). Catalysed by inositol polyphosphate 5-phosphatase INPP5A: INPP5A; inositol polyphosphate 5-phosphatase INPP5J/K: INPP5J.
- 1D-myo-Inositol 1,4-bisphosphate => myo-Inositol 4-phosphate. 1D-myo-Inositol 1,4-bisphosphate + H2O <=> myo-Inositol 4-phosphate + Orthophosphate (R03393, EC 3.1.3.57). Catalysed by inositol polyphosphate 1-phosphatase: INPP1.
- myo-Inositol 4-phosphate => myo-Inositol. myo-Inositol 4-phosphate + H2O <=> myo-Inositol + Orthophosphate (R01186, EC 3.1.3.25). Catalysed by myo-inositol-1(or 4)-monophosphatase: IMPA1, 100455294, IMPA2.
- D-myo-Inositol 1,4,5-trisphosphate => 1D-myo-Inositol 1,4,5,6-tetrakisphosphate. ATP + D-myo-Inositol 1,4,5-trisphosphate <=> ADP + 1D-myo-Inositol 1,4,5,6-tetrakisphosphate (R05800, EC 2.7.1.151). Catalysed by inositol-polyphosphate multikinase: IPMK.
- 1D-myo-Inositol 1,4,5,6-tetrakisphosphate => 1D-myo-Inositol 1,3,4,5,6-pentakisphosphate. ATP + 1D-myo-Inositol 1,4,5,6-tetrakisphosphate <=> ADP + 1D-myo-Inositol 1,3,4,5,6-pentakisphosphate (R05801, EC 2.7.1.151). Catalysed by inositol-polyphosphate multikinase: IPMK.
- 1D-myo-Inositol 1,3,4,5-tetrakisphosphate => D-myo-Inositol 1,4,5-trisphosphate. 1D-myo-Inositol 1,3,4,5-tetrakisphosphate + H2O <=> D-myo-Inositol 1,4,5-trisphosphate + Orthophosphate (R03434, EC 3.1.3.62). Catalysed by multiple inositol-polyphosphate phosphatase / 2,3-bisphosphoglycerate 3-phosphatase: MINPP1 (100173135).
- 1D-myo-Inositol 1,3,4-trisphosphate => 1D-myo-Inositol 1,3,4,5-tetrakisphosphate. ATP + 1D-myo-Inositol 1,3,4-trisphosphate <=> ADP + 1D-myo-Inositol 1,3,4,5-tetrakisphosphate (R03428, EC 2.7.1.159). Catalysed by inositol-1,3,4-trisphosphate 5/6-kinase / inositol-tetrakisphosphate 1-kinase: ITPK1.
- D-myo-Inositol 1,3-bisphosphate => Inositol 1-phosphate. D-myo-Inositol 1,3-bisphosphate + H2O <=> Inositol 1-phosphate + Orthophosphate (R03330, EC 3.1.3.64). Catalysed by myotubularin: MTM1.
- 1D-myo-Inositol 3,4,5,6-tetrakisphosphate <=> 1D-myo-Inositol 1,3,4,5,6-pentakisphosphate. ATP + 1D-myo-Inositol 3,4,5,6-tetrakisphosphate <=> ADP + 1D-myo-Inositol 1,3,4,5,6-pentakisphosphate (R03479, EC 2.7.1.134). Catalysed by inositol-1,3,4-trisphosphate 5/6-kinase / inositol-tetrakisphosphate 1-kinase: ITPK1.
- D-Glucose 6-phosphate <=> 1D-myo-Inositol 3-phosphate (R07324, EC 5.5.1.4). Catalysed by myo-inositol-1-phosphate synthase: ISYNA1 (100442625).

[Compounds on the reference map, across all species]
Acetyl-CoA; D-Glucose 6-phosphate; Glycerone phosphate; D-Glyceraldehyde 3-phosphate; myo-Inositol; D-Glucuronate; 3-Oxopropanoate; D-Tagaturonate; 1,2-Diacyl-sn-glycerol; 2,4,6/3,5-Pentahydroxycyclohexanone; Inositol 1-phosphate; 1-Phosphatidyl-D-myo-inositol; Phytic acid; 1D-myo-Inositol 1,4-bisphosphate; 1D-myo-Inositol 1,3,4-trisphosphate; D-myo-Inositol 1,4,5-trisphosphate; 1D-myo-Inositol 1,3,4,5-tetrakisphosphate; 1-Phosphatidyl-1D-myo-inositol 4-phosphate; 1D-myo-Inositol 1,3,4,5,6-pentakisphosphate; myo-Inositol 4-phosphate; D-Bornesitol; L-Bornesitol; 1D-myo-Inositol 3-phosphate; D-myo-Inositol 1,3-bisphosphate; D-myo-Inositol 3,4-bisphosphate; 3D-3,5/4-Trihydroxycyclohexane-1,2-dione; 1D-myo-Inositol 1,3,4,6-tetrakisphosphate; 1D-myo-Inositol 3,4,5,6-tetrakisphosphate; 1-Phosphatidyl-1D-myo-inositol 3-phosphate; D-myo-Inositol 1,2,4,5,6-pentakisphosphate; Inositol 1,2,3,5,6-pentakisphosphate; 1-Phosphatidyl-D-myo-inositol 4,5-bisphosphate; Phosphatidylinositol-3,4,5-trisphosphate; scyllo-Inositol; 2-Deoxy-5-keto-D-gluconic acid; 2-Deoxy-5-keto-D-gluconic acid 6-phosphate; 1-Phosphatidyl-1D-myo-inositol 3,4-bisphosphate; 1D-myo-Inositol 1,4,5,6-tetrakisphosphate; 1-Phosphatidyl-1D-myo-inositol 3,5-bisphosphate; 1-Phosphatidyl-1D-myo-inositol 5-phosphate; 5-Deoxy-D-glucuronate; CDP-1L-myo-inositol; Bis(1L-myo-inositol)-3,1'-phosphate 1-phosphate; 1D-chiro-Inositol; 1-Keto-D-chiro-inositol; 3-Dehydro-scyllo-inosose; 5-Dehydro-L-gluconate

[Modules complete in this genome]
- Inositol phosphate metabolism, PI=> PIP2 => Ins(1,4,5)P3 => Ins(1,3,4,5)P4 (M00130)
- Inositol phosphate metabolism, Ins(1,3,4,5)P4 => Ins(1,3,4)P3 => myo-inositol (M00131)
- Inositol phosphate metabolism, Ins(1,3,4)P3 => phytate (M00132)

[Related pathways]
- Glycolysis / Gluconeogenesis; Citrate cycle (TCA cycle); Pentose and glucuronate interconversions; Glycerophospholipid metabolism
